MapMan bin: DNA damage response > homologous recombination repair (HR) > Smc5-Smc6 complex > NSE1-NSE3-NSE4 subcomplex > ubiquitin ligase component NSE1
Species: Brachypodium distachyon
Database: MapMan bin assignment (PLAZA 5.0)
Identifier: 14.3.6.2.2
Parent bin: DNA damage response > homologous recombination repair (HR) > Smc5-Smc6 complex > NSE1-NSE3-NSE4 subcomplex

Genes assigned to this bin (2):
- LOC100845442 (non-structural maintenance of chromosomes element 1 homolog)
- Bradi2g12255
